Porphyrin and Chrophyll metabolism in Aspergillus oryzae
Subsystem of pAo_draft (panAsp-GEM), a genome-scale metabolic model of Aspergillus oryzae. It holds 16 reactions and 17 genes.

reaction | equation | compartment | EC | gene rule | PMID
Glutamyl-tRNA reductase | L-glutamyl-tRNA(Glu) + NADPH => (S)-4-amino-5-oxopentanoic acid + transfer RNA + NADP(+) | cytoplasm | 1.2.1.70 | - | -
Glutamate-1-semialdehyde 2,1-aminomutase | (S)-4-amino-5-oxopentanoic acid => 5-aminolevulinate | cytoplasm | 5.4.3.8 | AO090020000375;AO090020000378;AO090020000379 | -
Porphobilinogen synthase | 2 5-aminolevulinate => H2O + porphobilinogen | cytoplasm | 4.2.1.24 | AO090005001652 | -
Hydroxymethylbilane synthase | H2O + 4 porphobilinogen => hydroxymethylbilane + 4 NH3 | cytoplasm | 2.5.1.61 | AO090103000151;AO090012000205 or AO090120000294 | -
Uroporphyrinogen-III synthase | hydroxymethylbilane => H2O + uroporphyrinogen III | cytoplasm | 4.2.1.75 | AO090003000401 | -
Uroporphyrinogen decarboxylase | uroporphyrinogen III => 4 CO2 + coproporphyrinogen III | cytoplasm | 4.1.1.37 | AO090003000803 | -
Uroporphyrin-III C-methyltransferase | S-adenosyl-L-methionine + uroporphyrinogen III => precorrins + S-adenosyl-L-homocysteine | cytoplasm | 2.1.1.107 | AO090020000339 | -
Precorrin-2 dehydrogenase | NAD(+) + precorrins => NADH + sirohydrochlorin | cytoplasm | 1.3.1.76 | AO090005000430 | -
Precorrin-2 dehydrogenase | sirohydrochlorin => siroheme | cytoplasm | 4.99.1.4 | AO090005000430 | -
5-aminolevulinic acid synthase | glycine + succinyl-CoA => 5-aminolevulinate + CO2 + coenzyme A | mitochondrion | 2.3.1.37 | AO090009000630 | -
Coproporphyrinogen III oxidase | coproporphyrinogen III [mitochondrion] + oxygen [mitochondrion] => protoporphyrinogen [cytoplasm] + 2 CO2 [mitochondrion] + 2 H2O [mitochondrion] | several | 1.3.3.3 | AO090012000998 | -
Protoporphyrinogen oxidase | protoporphyrinogen [cytoplasm] + oxygen [mitochondrion] => H2O [mitochondrion] + protoporphyrin [mitochondrion] | several | 1.3.3.4 | AO090001000500;AO090001000502;AO090001000503 or AO090012000855 | -
Ferrochelatase | protoporphyrin => heme b | mitochondrion | 4.99.1.1 | AO090701000684;AO090701000683;AO090701000682 | -
Heme A farnesyltransferase | heme b => heme o | mitochondrion | 2.5.1.- | AO090023000725 | -
cytochrome oxidase assembly factor COX15 | heme o => heme a | mitochondrion | - | AO090003000180 | -
Cytochrome c1 heme lyase | apocytochrome C + heme b => cytochrome c | mitochondrion | 4.4.1.17 | AO090023000863 or AO090206000029;AO090206000030;AO090206000028 | -

Genes: AO090020000375;AO090020000378;AO090020000379, AO090009000630, AO090005001652, AO090103000151;AO090012000205, AO090120000294, AO090003000401, AO090003000803, AO090012000998, AO090001000500;AO090001000502;AO090001000503, AO090012000855, AO090701000684;AO090701000683;AO090701000682, AO090023000725, AO090003000180, AO090023000863, AO090206000029;AO090206000030;AO090206000028, AO090020000339, AO090005000430